# Photosynthesis > photophosphorylation > ATP synthase complex

Organism: Coffea canephora
Source: MapMan bin assignment (PLAZA 5.0)

Photosynthesis > photophosphorylation > ATP synthase complex > membrane CF0 subcomplex (1):
Cc08_g00530

Photosynthesis > photophosphorylation > ATP synthase complex > peripheral CF1 subcomplex (3):
- Cc05_g13860
- Cc09_g01650
- Cc10_g06080

Photosynthesis > photophosphorylation > ATP synthase complex > assembly (5):
Cc02_g17090 Cc02_g17080 Cc05_g08350 Cc07_g03730 Cc05_g08340

Identifier: 1.1.9
Parent bin: Photosynthesis > photophosphorylation
Child terms with annotated genes: Photosynthesis > photophosphorylation > ATP synthase complex > membrane CF0 subcomplex (1); Photosynthesis > photophosphorylation > ATP synthase complex > peripheral CF1 subcomplex (3); Photosynthesis > photophosphorylation > ATP synthase complex > assembly (5)
